Organism: Erigeron canadensis
Source: MapMan bin assignment (PLAZA 5.0)

Genes assigned to this bin (1):
- ECA232G0506

MapMan bin: Redox homeostasis > thiol-based redox regulation > thioredoxin activities > Y-type thioredoxin
Identifier: 10.4.3.6
Parent bin: Redox homeostasis > thiol-based redox regulation > thioredoxin activities
